A KEGG organism pathway
Organism: Devosia oryziradicis (Prokaryotes > Bacteria > Alphaproteobacteria > Devosia)
Projected from a reference pathway through KEGG orthologs, so not all of it need apply to this organism.

[Genes]
* recJ (JI749_13175): single-stranded-DNA-specific exonuclease RecJ [K07462; EC 3.1.-.-]
* ssb (JI749_12725): single-stranded DNA-binding protein [K03111]
* recF (JI749_02015): DNA replication/repair protein RecF [K03629]
* recO (JI749_13640): DNA repair protein RecO [K03584]
* recR (JI749_17310): recombination protein RecR [K06187]
* recA (JI749_09865): recombinase RecA [K03553]
* polA (JI749_00870): DNA polymerase I [K02335; EC 2.7.7.7]
* ruvA (JI749_06055): Holliday junction branch migration protein RuvA [K03550]
* ruvB (JI749_06070): Holliday junction branch migration DNA helicase RuvB [K03551; EC 5.6.2.4]
* ruvC (JI749_06050): crossover junction endodeoxyribonuclease RuvC [K01159; EC 3.1.21.10]
* recG (JI749_12580): ATP-dependent DNA helicase RecG [K03655; EC 5.6.2.4]
* JI749_03210: error-prone DNA polymerase [K02337; EC 2.7.7.7]
* dnaE (JI749_11095): DNA polymerase III subunit alpha [K02337; EC 2.7.7.7]
* JI749_02020: DNA polymerase III subunit beta [K02338; EC 2.7.7.7]
* JI749_17320: DNA polymerase III subunit gamma/tau [K02343; EC 2.7.7.7]
* holA (JI749_02920): DNA polymerase III subunit delta [K02340; EC 2.7.7.7]
* JI749_11375: AAA family ATPase [K02341; EC 2.7.7.7]
* dnaQ (JI749_02860): DNA polymerase III subunit epsilon [K02342; EC 2.7.7.7]
* JI749_14075: DNA polymerase III subunit chi [K02339; EC 2.7.7.7]
* JI749_03500: primosomal protein N' [K04066; EC 5.6.2.4]

Name of this pathway: Homologous recombination - Devosia oryziradicis
KEGG pathway doy03440
Class: Genetic Information Processing > Replication and repair
